L-proline biosynthesis in Novacetimonas cocois

Class: Amino-acid biosynthesis. Proteins placed by automatic annotation (unreviewed entries).

Sub-pathway: L-glutamate 5-semialdehyde from L-glutamate
Step 1 of 2: glutamate 5-kinase (EC 2.7.2.11). Genes: proB (NJLHNGOC_13780, A0A365YSR3)
  L-glutamate + ATP = L-glutamyl 5-phosphate + ADP [RHEA:14877]
Step 2 of 2: glutamate-5-semialdehyde dehydrogenase (EC 1.2.1.41). Genes: proA (NJLHNGOC_06210, A0A365YYJ0)
  L-glutamate 5-semialdehyde + phosphate + NADP(+) = L-glutamyl 5-phosphate + NADPH + H(+) [RHEA:19541]

Sub-pathway: L-proline from L-glutamate 5-semialdehyde
Step 1 of 1: pyrroline-5-carboxylate reductase (EC 1.5.1.2). Genes: proC (NJLHNGOC_06145, A0A365YYI0)
  L-proline + NAD(+) = (S)-1-pyrroline-5-carboxylate + NADH + 2 H(+) [RHEA:14105]
  L-proline + NADP(+) = (S)-1-pyrroline-5-carboxylate + NADPH + 2 H(+) [RHEA:14109]
